A KEGG organism pathway
Organism: Myxococcus stipitatus (Prokaryotes > Bacteria > Myxococcota > Myxococcus)
Projected from a reference pathway through KEGG orthologs, so not all of it need apply to this organism.
Only part of this genome's gene assignments is listed here.

Reactions
- Chorismate <=> Isochorismate (R01717, EC 5.4.4.2). Catalysed by isochorismate synthase: MYSTI_04306; menaquinone-specific isochorismate synthase: MYSTI_04447.

Other genes on the map
- MYSTI_04309: nonribosomal peptide synthetase MxcG [K15653]

This pathway is Biosynthesis of siderophore group nonribosomal peptides - Myxococcus stipitatus.
KEGG pathway msd01053
Class: Metabolism > Metabolism of terpenoids and polyketides
